Fluorobenzoate degradation - Luteibacter pinisoli
KEGG pathway lpy00364
Organism: Luteibacter pinisoli (Prokaryotes > Bacteria > other Gammaproteobacteria > Luteibacter)
Derived from the reference map by orthology, which does not show that the pathway is active here.
Class: Metabolism > Xenobiotics biodegradation and metabolism

## Reactions
  5-Fluoromuconolactone => 2-Maleylacetate. 5-Fluoromuconolactone + H2O <=> 2-Maleylacetate + Hydrofluoric acid (R08120, EC 3.1.1.45). Catalysed by carboxymethylenebutenolidase: FIV34_09720, FIV34_07690.
  4-Fluoromuconolactone => 2-Maleylacetate. 4-Fluoromuconolactone + H2O <=> 2-Maleylacetate + Hydrofluoric acid (R08121, EC 3.1.1.45). Catalysed by carboxymethylenebutenolidase: FIV34_09720, FIV34_07690.
